# Protein modification > targeting peptide maturation > mitochondrion > IMP inner mitochondrial membrane signal peptidase heterodimer

Organism: Medicago truncatula
Source: MapMan bin assignment (PLAZA 5.0)

Protein modification > targeting peptide maturation > mitochondrion > IMP inner mitochondrial membrane signal peptidase heterodimer > component IMP1 (4):
Medtr8g040050 Medtr2g072450 Medtr8g039980 Medtr8g039990

Protein modification > targeting peptide maturation > mitochondrion > IMP inner mitochondrial membrane signal peptidase heterodimer > component IMP2 (1):
- Medtr5g007850

Identifier: 18.11.2.1
Parent bin: Protein modification > targeting peptide maturation > mitochondrion
Child terms with annotated genes: Protein modification > targeting peptide maturation > mitochondrion > IMP inner mitochondrial membrane signal peptidase heterodimer > component IMP1 (4); Protein modification > targeting peptide maturation > mitochondrion > IMP inner mitochondrial membrane signal peptidase heterodimer > component IMP2 (1)
